A KEGG organism pathway
Organism: Etheostoma spectabile (orangethroat darter) (Eukaryotes > Animals > Fishes > other Teleostei)
Genes are placed on KEGG's reference pathway by orthology. The organism may not use every step.

[Interactions and regulation (reference wiring, genes placed by orthology)]
- Acetylcholine activates chrm2a group (chrm2a, chrm3b, chrm3a, chrm4a, chrm5a, chrm5b, 116694648 [CHRM2]).
- L-Adrenaline/L-Noradrenaline activates adra1aa group (adra1aa, adra1ab, adra1b, adra1d, adra2a, adra2b, adra2c, adra2db, adrb1, adrb2a, adrb3a, 116704980 [ADRA2A], 116685787 [ADRA2B], 116686383 [ADRA2C], 116686749 [ADRB2], 116700756 [ADRB2]).
- Dopamine activates drd1b group (drd1b, drd2a, drd2l, drd3, drd5a, 116696641 [DRD1], 116706970 [DRD1], 116705466 [DRD5]).
- ghrl activates ghsra.
- 116692391 [POMC]/116705856 [POMC] activates mc1r/mc2r/mc4r.
- plg group (plg, 116687783 [PRSS1_2_3], 116687784 [PRSS1_2_3], 116691060 [PRSS1_2_3], 116691080 [PRSS1_2_3], 116691295 [PRSS1_2_3], 116691300 [PRSS1_2_3], 116691301 [PRSS1_2_3], 116691972 [PRSS1_2_3], 116691973 [PRSS1_2_3], 116701683 [PRSS1_2_3], 116689767 [GZMA]) activates f2r/116704193 [F2R].
- 116692176 [UTS2] activates uts2r3.
- avp activates avpr1aa group (avpr1aa, avpr2aa, 116673013 [AVPR1A], 116673250 [AVPR1A]).
- Anandamide/2-Arachidonoylglycerol activates cnr2/116669888 [CNR1].
- 2-Acetyl-1-alkyl-sn-glycero-3-phosphocholine activates ptafr.
- calcb group (calcb, calca, adma, admb, adm2b, iapp) activates calcr group (calcr, calcrlb, calcrla, calcrl2).
- crhb/ucn1/116688635 [UCN2_3] activates crhr2.
- Calcitonin activates calcr group.
- 116673851 [LYPD6] activates chrna1 group (chrna1, chrna3, chrna4b, chrna5, chrna7a, chrna11, chrna8, chrna9a, chrnb5b, chrnb4, chrnd, chrne, chrng, 116697627 [CHRNA1], 116696326 [CHRNA7], 116697273 [CHRNA9], 116702264 [CHRNB2], 116696331 [CHRNB3]).
- N-Acetylaspartylglutamate activates grin1b group (grin1b, grin1a, grin2aa, grin2bb, grin2ba, grin2ca, grin2db, grin2da, grin3a, grin3ba, 116671409 [GRIN2C]).
- 4-Aminobutanoate activates gabra1 group (gabra1, gabrb1, gabrb3, gabrb2a, gabrb2b, gabrd, gabrg1, gabrg3, gabrg2, gabrzb, gabrb4, 116674208 [GABRB], 116674210 [GABRG], 116686742 [GABRP]).
- Acetylcholine activates chrna1 group.
- Serotonin activates htr1b group (htr1b, htr2aa, htr2b, htr2cl1, htr4, htr5ab, htr6, htr7c, 116706799 [HTR1], 116699417 [HTR4], si:dkey-247m21.3, 116705189 [HTR7]).
- Histamine activates hrh1/hrh2a/hrh2b.
- Tyramine/Tryptamine/Octopamine activates 116684179 [TAAR].
- npffl/npvf activates npffr1l2.
- gnrh2/gnrh3 activates gnrhr1 group (gnrhr1, 116691498 [GNRHR], 116692724 [GNRHR], 116694472 [GNRHR]).
- trh activates trhr2 group (trhr2, trhra, trhrb, 116692076 [TRHR]).
- gcgb/116673979 [GCG] activates gcgrb/gcgra.
- gcgb/116673979 [GCG] activates glp2r.
- ATP/UTP/ADP activates p2rx1 group (p2rx1, p2rx2, p2rx3b, p2rx3a, p2rx4b, p2rx5, p2rx7, 116685645 [P2RX5]).
- L-Glutamate activates gria1a group (gria1a, gria2b, gria3b, gria3a, gria4a, gria4b, grik1, grik1a, grik3, grik4, grik5, grid1a, grid2, grin1b, grin1a, grin2aa, grin2bb, grin2ba, grin2ca, grin2db, grin2da, grin3a, grin3ba, 116701446 [GRIA2], 116693067 [GRIK5], 116671409 [GRIN2C]).
- L-Aspartate activates gria1a group.
- L-Cysteate activates gria1a group.
- L-Homocysteic acid activates gria1a group.
- agt activates agtr1b/116696796 [AGTR2].
- npy/116691799 [NPY] activates npy2r/npy4r/gpr83.
- npb activates npbwr2b.
- cga activates fshr.
- lhb/cga activates lhcgr.
- tshba/cga/116692926 [TSHB] activates tshr/116704600 [TSHR].
- gpha2 activates tshr/116704600 [TSHR].
- Melatonin activates mtnr1al/mtnr1c/mtnr1bb.
- 1-Acyl-sn-glycerol 3-phosphate activates lpar4 group (lpar4, lpar1, lpar2b, lpar2a, lpar3, 116682352 [LPAR4], 116691991 [LPAR4], 116675296 [LPAR3]).
- ghrh activates ghrhrl.
- pth2 activates pth3r/pth1r/pth2ra.
- adcyap1a/adcyap1b activates adcyap1r1b.
- Glycine activates glra1 group (glra1, glra2, glra3, glrbb, 116695521 [GLRB]).
- beta-Alanine activates glra1 group.
- Taurine activates glra1 group.
- N-Arachidonyldopamine activates trpv1.
- nmbb/grp activates nmbr/116672441 [GRPR]/116697810 [GRPR].
- kng1 activates bdkrb1 group (bdkrb1, 116670266 [BDKRB2], 116670535 [BDKRB2], 116670536 [BDKRB2]).
- Bombesin activates nmbr/116672441 [GRPR]/116697810 [GRPR].
- nts activates ntsr1.
- pdyn/116692391 [POMC]/116705856 [POMC] activates oprm1/oprl1.
- Morphine activates oprm1/oprl1.
- Endomorphin-1/Endomorphin-2 activates oprm1/oprl1.
- Prostaglandin E2 activates ptger1a group (ptger1a, ptger1c, ptger2a, ptger3, ptger4a, ptger4c, ptger4b, 116702258 [PTGER1], 116695017 [PTGER4]).
- Sphingosine 1-phosphate/Sphinganine 1-phosphate activates s1pr2/s1pr4/s1pr5b.
- Leukotriene B4 activates ltb4r/ltb4r2b.
- vip activates 116698520 [VIPR1].
- N-Oleoyldopamine activates trpv1.
- Anandamide activates trpv1.
- Porphyrin activates tspo.
- Palmitoylethanolamide activates trpv1.
- c5 activates 116674478 [C5AR1].
- ccka activates cckbra/cckbrb/cckar.
- oxt activates oxtra/116688248 [OXTR].
- sst5/sst6.1 activates sstr1b/116670932 [SSTR2].
- hcrt activates hcrtr2.
- Prostaglandin F2alpha activates ptgfr.
- Prostaglandin I2 activates ptgir.
- Thromboxane A2 activates tbxa2r.
- rln1 activates rxfp1/rxfp2a/116699492 [RXFP3].
- L-Glutamate/L-Aspartate/L-Cysteate activates grm1b group (grm1b, grm1a, grm3, grm5b, grm5a, grm6b, grm7, grm8a, 116693719 [GRM8]).
- smtla activates crfa4/ghra/ghrb.
- Cortisol activates nr3c1.
- Triiodothyronine/Thyroxine activates thrab/thrb/116702639 [THRA].
- edn1 group (edn1, edn2, 116690877 [EDN2], si:ch211-202p1.5, 116688175 [EDN3], 116692828 [EDN3]) activates ednraa group (ednraa, ednrbb, ednrba, 116679404 [EDNRA], 116697110 [EDNRB]).
- tac1/116690772 [TAC1]/116671163 [TAC4] activates tacr1b/116686650 [TACR1]/116689714 [TACR1].
- tac1/116690772 [TAC1] activates tacr2.
- tac3a activates tacr3a/tacr3l.
- Adenosine activates adora2ab group (adora2ab, adora2b, 116688120 [ADORA1], 116688232 [ADORA1], 116686678 [ADORA2A], 116689814 [ADORA2A]).
- ATP/UTP/ADP activates p2ry2.1 group (p2ry2.1, p2ry4, p2ry6, p2ry10, lpar4, p2ry8, 116692747 [P2RY1], si:dkey-6n21.13, 116700631 [LPAR6], 116682352 [LPAR4], 116691991 [LPAR4], 116682521 [P2RY13]).
- Leukotriene C4/Leukotriene D4/Leukotriene E4 activates cysltr1.
- 4-Aminobutanoate activates gabbr1a group (gabbr1a, gabbr2, gabbr1b, gpr156).
- 116673471 [LEP] activates lepr.
- prl2/prl activates prlra.
- Progesterone activates pgrmc2/pgrmc1.
- Progesterone activates 116707306 [PAQR9].
- Progesterone activates pgrmc2/pgrmc1.

[Genes]
- 116687783: trypsin-like isoform X1 [K01312; EC 3.4.21.4]
- 116687784: anionic trypsin-1-like [K01312; EC 3.4.21.4]
- 116691060: trypsin-3-like [K01312; EC 3.4.21.4]
- 116691080: LOW QUALITY PROTEIN: trypsin-3-like [K01312; EC 3.4.21.4]
- 116691295: LOW QUALITY PROTEIN: trypsin-like [K01312; EC 3.4.21.4]
- 116691300: trypsin-2-like [K01312; EC 3.4.21.4]
- 116691301: trypsin-2 [K01312; EC 3.4.21.4]
- 116691972: trypsin-3-like [K01312; EC 3.4.21.4]
- 116691973: trypsin-like [K01312; EC 3.4.21.4]
- 116701683: trypsin-like [K01312; EC 3.4.21.4]
- plg (116706571): plasminogen [K01315; EC 3.4.21.7]
- 116689767: granzyme A-like [K01352; EC 3.4.21.78]
- kng1 (116695419): kininogen-1-like isoform X1 [K03898]
- f2r (116689616): proteinase-activated receptor 1 [K03914]
- 116704193: coagulation factor II (thrombin) receptor [K03914]
- bdkrb1 (116670204): bradykinin receptor B2 [K03916]
- 116670266: bradykinin receptor B2 [K03916]
- 116670535: bradykinin receptor B2 [K03916]
- 116670536: bradykinin receptor B2 [K03916]
- 116697857: complement C3-like [K03990]
- 116700184: complement C3-like isoform X1 [K03990]
- 116700215: LOW QUALITY PROTEIN: complement C3-like [K03990]
- c5 (116689892): complement C5 isoform X1 [K03994]
- 116674478: C5a anaphylatoxin chemotactic receptor 1-like [K04010]
- chrm2a (116673037): muscarinic acetylcholine receptor M2 [K04130]
- 116694648: muscarinic acetylcholine receptor M2 [K04130]
- chrm3b (116671519): muscarinic acetylcholine receptor M3 [K04131]
- chrm3a (116705452): muscarinic acetylcholine receptor M3 [K04131]
- chrm4a (116673693): muscarinic acetylcholine receptor M4 [K04132]
- chrm5a (116669997): muscarinic acetylcholine receptor M5 [K04133]
- chrm5b (116706059): muscarinic acetylcholine receptor M5 [K04133]
- adra1aa (116686642): adrenergic receptor alpha-1A [K04135]
- adra1ab (116703872): adrenergic receptor alpha-1A [K04135]
- adra1b (116697412): alpha-1B adrenergic receptor [K04136]
- adra1d (116699331): alpha-1D adrenergic receptor [K04137]
- adra2a (116698395): adrenergic receptor alpha-2A [K04138]
- 116704980: adrenergic receptor alpha-2A [K04138]
- 116685787: alpha-2B adrenergic receptor-like [K04139]
- adra2b (116690098): alpha-2B adrenergic receptor-like [K04139]
- 116686383: alpha-2 adrenergic receptor [K04140]
- adra2c (116696637): alpha-2C adrenergic receptor-like [K04140]
- adra2db (116697400): alpha-2Db adrenergic receptor-like [K04140]
- adrb1 (116671621): beta-1 adrenergic receptor [K04141]
- 116686749: adrenergic receptor beta-2 [K04142]
- adrb2a (116697150): adrenergic receptor beta-2 [K04142]
- 116700756: adrenergic receptor beta-2 [K04142]
- adrb3a (116690197): adrenergic receptor beta-3 [K04143]
- 116696641: dopamine receptor D1 [K04144]
- drd1b (116700711): dopamine receptor D1 [K04144]
- 116706970: dopamine receptor D1 [K04144]
- drd2a (116680279): D(2) dopamine receptor [K04145]
- drd2l (116690976): dopamine receptor D2 [K04145]
- drd3 (116672402): dopamine receptor D3 [K04146]
- hrh1 (116687428): histamine H1 receptor [K04149]
- hrh2a (116696825): histamine receptor H2 [K04150]
- hrh2b (116700993): histamine receptor H2 [K04150]
- htr1b (116670081): 5-hydroxytryptamine receptor 1B-like [K04153]
- 116706799: LOW QUALITY PROTEIN: 5-hydroxytryptamine receptor 1B-like [K04153]
- htr2aa (116687410): 5-hydroxytryptamine receptor 2A [K04157]
- htr2b (116695297): 5-hydroxytryptamine receptor 2B [K04157]
- htr2cl1 (116707299): 5-hydroxytryptamine receptor 2 [K04157]
- htr4 (116696546): 5-hydroxytryptamine receptor 4 isoform X1 [K04160]
- 116699417: 5-hydroxytryptamine receptor 4 [K04160]
- si:dkey-247m21.3 (116704509): 5-hydroxytryptamine receptor 4 [K04160]
- htr5ab (116672419): 5-hydroxytryptamine receptor 5A [K04161]
- htr6 (116692505): 5-hydroxytryptamine receptor 6 [K04162]
- htr7c (116690047): 5-hydroxytryptamine receptor 7 [K04163]
- 116705189: 5-hydroxytryptamine receptor 7 [K04163]
- agtr1b (116672342): type-1 angiotensin II receptor [K04166]
- 116696796: type-2 angiotensin II receptor-like [K04167]
- nmbr (116706800): neuromedin B receptor [K04168]
- 116672441: gastrin-releasing peptide receptor [K04169]
- 116697810: gastrin-releasing peptide receptor [K04169]
- cckbra (116673827): cholecystokinin A receptor [K04194]
- cckbrb (116698036): cholecystokinin A receptor [K04194]
- cckar (116707112): cholecystokinin receptor type A [K04194]
- 116679404: endothelin receptor type A [K04197]
- ednraa (116703024): endothelin-1 receptor [K04197]
- 116697110: endothelin receptor type B [K04198]
- ednrbb (116698370): endothelin receptor type B [K04198]
- ednrba (116698765): endothelin receptor type B [K04198]
- mc1r (116690457): melanocortin 1 receptor [K04199]
- mc2r (116686437): melanocortin 2 receptor [K04200]
- mc4r (116672434): melanocortin 4 receptor [K04202]
- npy2r (116704037): neuropeptide Y receptor type 2-like [K04205]
- npy4r (116705382): neuropeptide Y receptor type 4 [K04206]
- gpr83 (116699359): G protein-coupled receptor 83 [K04210]
- ntsr1 (116692622): neurotensin receptor type 1 [K04211]
- oprm1 (116705105): mu-type opioid receptor [K04215]
- oprl1 (116692117): nociceptin receptor [K04216]
- sstr1b (116707198): somatostatin receptor 1 [K04217]
- 116670932: somatostatin receptor type 2-like [K04218]
- tacr1b (116686202): tachykinin receptor 1 [K04222]
- 116686650: tachykinin receptor 1 [K04222]
- 116689714: tachykinin receptor 1 [K04222]
- tacr2 (116687398): substance-K receptor [K04223]
- tacr3a (116699381): neuromedin-K receptor [K04224]
- tacr3l (116699406): tachykinin receptor 3 [K04224]
- 116673013: arginine vasopressin receptor 1A [K04226]
- 116673250: arginine vasopressin receptor 1A [K04226]
- avpr1aa (116694486): vasopressin V1a receptor [K04226]
- avpr2aa (116692342): vasopressin V2 receptor-like [K04228]
- 116688248: oxytocin receptor [K04229]
- oxtra (116688398): oxytocin receptor [K04229]
- hcrtr2 (116705523): hypocretin (orexin) receptor 2 [K04239]
- npffr1l2 (116690052): neuropeptide FF receptor 1 [K04240]
- uts2r3 (116691748): urotensin-2 receptor-like [K04241]
- fshr (116671439): follicle stimulating hormone receptor [K04247]
- lhcgr (116705600): lutropin-choriogonadotropic hormone receptor [K04248]
- 116704600: thyrotropin receptor [K04249]
- tshr (116706010): thyrotropin receptor [K04249]
- ptger1a (116696509): prostaglandin E receptor 1 [K04258]
- 116702258: prostaglandin E receptor 1 [K04258]
- ptger1c (116703684): prostaglandin E receptor 1 [K04258]
- ptger2a (116673836): prostaglandin E2 receptor EP2 subtype [K04259]
- ptger3 (116695959): prostaglandin E2 receptor EP3 subtype [K04260]
- ptger4a (116689791): prostaglandin E2 receptor EP4 subtype-like [K04261]
- 116695017: prostaglandin E2 receptor EP4 subtype-like [K04261]
- ptger4c (116698975): prostaglandin E2 receptor EP4 subtype-like [K04261]
- ptger4b (116704513): prostaglandin E2 receptor EP4 subtype [K04261]
- ptgfr (116695848): prostaglandin F2-alpha receptor [K04262]
- ptgir (116678622): prostacyclin receptor [K04263]
- tbxa2r (116696003): thromboxane A2 receptor isoform X1 [K04264]
- 116688120: adenosine receptor A1-like [K04265]
- 116688232: adenosine receptor A1-like [K04265]
- 116686678: adenosine receptor A2a [K04266]
- 116689814: adenosine receptor A2a [K04266]
- adora2ab (116704484): adenosine receptor A2a [K04266]
- adora2b (116700558): adenosine receptor A2b [K04267]
- p2ry2.1 (116686744): P2Y purinoceptor 2 [K04269]
- 116692747: P2Y purinoceptor 1-like [K04270]
- p2ry4 (116697287): P2Y purinoceptor 4 [K04271]
- si:dkey-6n21.13 (116707190): P2Y purinoceptor 4 [K04271]
- p2ry6 (116672601): P2Y purinoceptor 6 isoform X1 [K04272]
- 116700631: lysophosphatidic acid receptor 6-like [K04273]
- p2ry10 (116696502): P2Y purinoceptor 10 [K04274]
- 116682352: lysophosphatidic acid receptor 4 [K04275]
- 116691991: lysophosphatidic acid receptor 4 [K04275]
- lpar4 (116696503): lysophosphatidic acid receptor 4 [K04275]
- 116669888: cannabinoid receptor type 1B-like [K04277]
- cnr2 (116690465): cannabinoid receptor 2 [K04278]
- ptafr (116670503): platelet-activating factor receptor [K04279]
- 116691498: putative gonadotropin-releasing hormone II receptor [K04280]
- 116692724: gonadotropin-releasing hormone II receptor-like [K04280]
- 116694472: putative gonadotropin-releasing hormone II receptor isoform X1 [K04280]
- gnrhr1 (116701930): gonadotropin-releasing hormone II receptor-like [K04280]
- trhr2 (116679125): thyrotropin-releasing hormone receptor [K04282]
- trhra (116691639): thyrotropin-releasing hormone receptor [K04282]
- 116692076: thyrotropin-releasing hormone receptor [K04282]
- trhrb (116701942): thyrotropin-releasing hormone receptor [K04282]
- ghsra (116670608): growth hormone secretagogue receptor [K04284]
- mtnr1al (116696547): melatonin receptor type 1A-like [K04285]
- mtnr1c (116696928): melatonin receptor type 1B-like isoform X1 [K04285]
- mtnr1bb (116701015): melatonin receptor type 1B [K04286]
- lpar1 (116704312): lysophosphatidic acid receptor 1 [K04289]
- lpar2b (116697577): lysophosphatidic acid receptor 2 [K04291]
- lpar2a (116703686): lysophosphatidic acid receptor 2 [K04291]
- s1pr2 (116703066): sphingosine 1-phosphate receptor 2 [K04292]
- s1pr4 (116696000): sphingosine 1-phosphate receptor 4 [K04293]
- 116675296: lysophosphatidic acid receptor 3 [K04294]
- lpar3 (116695989): lysophosphatidic acid receptor 3 [K04294]
- s1pr5b (116706029): sphingosine 1-phosphate receptor 1-like [K04295]
- ltb4r (116707472): leukotriene B4 receptor 1-like [K04296]
- ltb4r2b (116699618): leukotriene B4 receptor 2 [K04297]
- rxfp1 (116696609): relaxin family peptide receptor 1 [K04306]
- rxfp2a (116700708): relaxin family peptide receptor 2 [K04307]
- mchr1b (116702403): melanin-concentrating hormone receptor 1-like [K04320]
- cysltr1 (116697199): cysteinyl leukotriene receptor 1 [K04322]
- calcr (116701302): calcitonin receptor [K04576]
- calcrlb (116673875): calcitonin gene-related peptide type 1 receptor-like isoform X1 [K04577]
- calcrla (116688011): calcitonin gene-related peptide type 1 receptor [K04577]
- calcrl2 (116692779): calcitonin gene-related peptide type 1 receptor-like [K04577]
- crhr2 (116699502): corticotropin releasing hormone receptor 2 [K04579]
- gipr (116687014): gastric inhibitory polypeptide receptor [K04580]
- glp2r (116671716): glucagon-like peptide 2 receptor [K04582]
- gcgrb (116698684): glucagon receptor [K04583]
- gcgra (116703039): glucagon receptor [K04583]
- ghrhrl (116696135): growth hormone releasing hormone receptor [K04584]
- pth3r (116671290): parathyroid hormone receptor 1 [K04585]
- pth1r (116699758): parathyroid hormone receptor 1 [K04585]
- pth2ra (116698248): parathyroid hormone receptor 2 [K04586]
- adcyap1r1b (116695243): pituitary adenylate cyclase-activating polypeptide type I receptor-like isoform X1 [K04587]
- sctr (116673975): secretin receptor [K04588]
- 116698520: vasoactive intestinal polypeptide receptor 1-like [K04589]
- grm1b (116670337): metabotropic glutamate receptor 1 [K04603]
- grm1a (116705868): metabotropic glutamate receptor 1 isoform X1 [K04603]
- grm5b (116679383): metabotropic glutamate receptor 5 [K04604]
- grm5a (116700241): metabotropic glutamate receptor 5 [K04604]
- grm3 (116694681): metabotropic glutamate receptor 3 [K04606]
- grm6b (116687312): metabotropic glutamate receptor 6 [K04608]
- grm7 (116693154): metabotropic glutamate receptor 7 [K04609]
- grm8a (116672974): metabotropic glutamate receptor 8 [K04610]
- 116693719: metabotropic glutamate receptor 8 [K04610]
- gabbr1a (116690675): gamma-aminobutyric acid type B receptor [K04615]
- gabbr2 (116701309): gamma-aminobutyric acid type B receptor [K04615]
- gabbr1b (116702080): gamma-aminobutyric acid type B receptor [K04615]
- gpr156 (116698289): gamma-aminobutyric acid type B receptor-like [K04617]
- 116697627: acetylcholine receptor subunit alpha-like isoform X1 [K04803]
- chrna1 (116705532): acetylcholine receptor subunit alpha [K04803]
- chrna3 (116692273): nicotinic acetylcholine receptor alpha-3 [K04805]
- chrna4b (116692500): nicotinic acetylcholine receptor alpha-4 [K04806]
- chrna5 (116693201): nicotinic acetylcholine receptor alpha-5 [K04807]
- chrna7a (116692630): nicotinic acetylcholine receptor alpha-7 [K04809]
- 116696326: nicotinic acetylcholine receptor alpha-7 [K04809]
- chrna11 (116701659): nicotinic acetylcholine receptor alpha-7 [K04809]
- chrna8 (116702240): nicotinic acetylcholine receptor alpha-7 [K04809]
- 116697273: nicotinic acetylcholine receptor alpha-9 [K04810]
- chrna9a (116706012): nicotinic acetylcholine receptor alpha-9 [K04810]
- chrnb5b (116696328): neuronal acetylcholine receptor subunit beta-2-like [K04813]
- 116702264: neuronal acetylcholine receptor subunit beta-2-like [K04813]
- 116696331: nicotinic acetylcholine receptor beta-3 [K04814]
- chrnb4 (116692371): nicotinic acetylcholine receptor beta-4 [K04815]
- chrnd (116672614): nicotinic acetylcholine receptor delta [K04816]
- chrne (116700620): nicotinic acetylcholine receptor epsilon [K04817]
- chrng (116699095): nicotinic acetylcholine receptor gamma [K04818]
- 116684179: trace amine-associated receptor 13c-like [K05051]
- mchr2b (116696583): melanin-concentrating hormone receptor 2 [K05054]
- lepr (116694944): leptin receptor [K05062]
- crfa4 (116673730): prolactin receptor-like [K05080]
- ghra (116689547): growth hormone receptor-like [K05080]
- ghrb (116704142): growth hormone receptor-like isoform X1 [K05080]
- prlra (116704417): prolactin receptor [K05081]
- gabra1 (116700781): gamma-aminobutyric acid receptor subunit alpha-1-like [K05175]
- gabrb1 (116669779): gamma-aminobutyric acid receptor subunit beta [K05181]
- 116674208: gamma-aminobutyric acid receptor subunit beta [K05181]
- gabrb3 (116696055): gamma-aminobutyric acid receptor subunit beta [K05181]
- gabrb2a (116697167): gamma-aminobutyric acid receptor subunit beta [K05181]
- gabrb2b (116700777): gamma-aminobutyric acid receptor subunit beta [K05181]
- gabrd (116692678): gamma-aminobutyric acid receptor subunit delta [K05184]
- gabrg1 (116669799): gamma-aminobutyric acid receptor subunit gamma [K05186]
- 116674210: gamma-aminobutyric acid receptor subunit gamma [K05186]
- gabrg3 (116696057): gamma-aminobutyric acid receptor subunit gamma [K05186]
- gabrg2 (116700783): gamma-aminobutyric acid receptor subunit gamma [K05186]
- 116686742: gamma-aminobutyric acid receptor subunit pi-like [K05189]
- gabrzb (116705402): gamma-aminobutyric acid receptor subunit pi-like [K05189]
- gabrb4 (116699954): gamma-aminobutyric acid receptor subunit theta [K05192]
- glra1 (116696545): glycine receptor subunit alpha-1 isoform X1 [K05193]
- glra2 (116697940): glycine receptor alpha-2 [K05194]
- glra3 (116704537): glycine receptor alpha-3 [K05195]
- 116695521: glycine receptor subunit beta-like [K05196]
- glrbb (116696516): glycine receptor subunit beta [K05196]
- gria1a (116697368): glutamate receptor 1 [K05197]
- gria2b (116696511): glutamate receptor 2 [K05198]
- 116701446: glutamate receptor 2 [K05198]
- gria3b (116696445): glutamate receptor 3 isoform X1 [K05199]
- gria3a (116700606): glutamate receptor 3-like isoform X1 [K05199]
- gria4a (116679000): glutamate receptor 4 [K05200]
- gria4b (116700264): glutamate receptor 4 [K05200]
- grik1 (116687059): glutamate receptor, ionotropic kainate 1 [K05201]
- grik1a (116700093): glutamate receptor, ionotropic kainate 1 [K05201]
- grik3 (116690447): glutamate receptor, ionotropic kainate 3 [K05203]
- grik4 (116679127): glutamate receptor, ionotropic kainate 4 [K05204]
- grik5 (116691203): glutamate receptor, ionotropic kainate 5 [K05205]
- 116693067: glutamate receptor, ionotropic kainate 5 [K05205]
- grid1a (116705090): glutamate receptor delta-1 subunit [K05206]
- grid2 (116689190): glutamate receptor delta-2 subunit [K05207]
- grin1b (116689905): glutamate receptor ionotropic, NMDA 1 [K05208]
- grin1a (116704245): glutamate receptor ionotropic, NMDA 1 [K05208]
- grin2aa (116702658): glutamate receptor ionotropic, NMDA 2A [K05209]
- grin2bb (116702974): glutamate receptor ionotropic, NMDA 2B [K05210]
- grin2ba (116703511): glutamate receptor ionotropic, NMDA 2B [K05210]
- 116671409: glutamate receptor ionotropic, NMDA 2C [K05211]
- grin2ca (116703438): glutamate receptor ionotropic, NMDA 2C [K05211]
- grin2db (116691483): glutamate receptor ionotropic, NMDA 2D [K05212]
- grin2da (116701842): glutamate receptor ionotropic, NMDA 2D [K05212]
- grin3a (116704272): glutamate receptor ionotropic, NMDA 3A [K05213]
- grin3ba (116670145): glutamate receptor ionotropic, NMDA 3B [K05214]
- p2rx1 (116700088): P2X purinoceptor 1 isoform X1 [K05215]
- p2rx2 (116689801): P2X purinoceptor 2 [K05216]
- p2rx3b (116694700): P2X purinoceptor 3 [K05217]
- p2rx3a (116696336): P2X purinoceptor 3 [K05217]
- p2rx4b (116689091): P2X purinoceptor 4 [K05218]
- 116685645: P2X purinoceptor 5 [K05219]
- p2rx5 (116700748): P2X purinoceptor 5 [K05219]
- p2rx7 (116689166): P2X purinoceptor 7 isoform X1 [K05220]
- trpv1 (116700520): transient receptor potential cation channel subfamily V member 1 [K05222]
- nmbb (116690663): neuromedin B [K05223]
- grp (116704415): gastrin-releasing peptide [K05224]
- apln (116696760): apelin [K05225]
- ccka (116690960): cholecystokinin-like [K05226]
- 116688175: endothelin-3-like isoform X1 [K05227]
- 116692828: endothelin-3-like isoform X1 [K05227]
- 116692391: proopiomelanocortin [K05228]
- 116705856: proopiomelanocortin [K05228]
- 116691799: neuropeptide Y [K05232]
- npy (116702189): pro-neuropeptide Y [K05232]
- nts (116694653): neurotensin [K05235]
- sst5 (116686345): somatostatin [K05237]
- sst6.1 (116692725): cortistatin [K05238]
- tac1 (116686255): tachykinin 1 [K05239]
- 116690772: tachykinin 1 [K05239]
- tac3a (116692849): tachykinin 3 [K05240]
- 116671163: tachykinin 4 [K05241]
- avp (116690114): vasotocin-neurophysin VT 1-like [K05242]
- oxt (116690259): oxytocin-neurophysin 1 [K05243]
- gal (116694594): galanin [K05244]
- hcrt (116703295): hypocretin (orexin) neuropeptide [K05246]
- npffl (116687438): neuropeptide FF-amide peptide [K05247]
- 116692176: urotensin 2 [K05248]
- nmu (116695658): neuromedin U [K05249]
- tshba (116687891): thyrotropin subunit beta-like [K05251]
- 116692926: thyrotropin subunit beta-like [K05251]
- gnrh2 (116687915): progonadoliberin-2 [K05252]
- gnrh3 (116705426): progonadoliberin-3 [K05252]
- trh (116692988): thyrotropin-releasing hormone [K05253]
- ghrl (116688425): ghrelin [K05254]
- crhb (116672584): corticotropin-releasing hormone [K05256]
- 116688635: urocortin-3-like [K05257]
- 116673979: glucagon [K05259]
- gcgb (116698108): glucagon [K05259]
- ghrh (116688323): growth hormone-releasing hormone [K05260]
- adcyap1a (116672380): pituitary adenylate cyclase-activating polypeptide [K05262]
- adcyap1b (116699464): pituitary adenylate cyclase-activating polypeptide [K05262]
- vip (116705529): vasoactive intestinal peptide [K05264]
- npb (116694960): neuropeptide B [K05267]
- prlh2 (116672046): prolactin-releasing peptide [K05269]
- prlh (116698238): prolactin-releasing peptide [K05269]
- 116673471: leptin [K05424]
- smtla (116685715): growth hormone [K05438]
- prl2 (116673223): prolactin [K05439]
- prl (116702640): prolactin [K05439]
- thrab (116670833): thyroid hormone receptor alpha isoform X1 [K05547]
- 116702639: thyroid hormone receptor alpha isoform X1 [K05547]
- tspo (116688137): translocator protein [K05770]
- nr3c1 (116696917): glucocorticoid receptor-like [K05771]
- nr3c1 (116700233): glucocorticoid receptor [K05771]
- drd5a (116688155): dopamine receptor D5 [K05840]
- 116705466: dopamine receptor D5 [K05840]
- iapp (116672925): islet amyloid polypeptide [K08039]
- thrb (116693413): thyroid hormone receptor beta isoform X1 [K08362]
- kiss1rb (116690093): G-protein coupled receptor 54-like [K08374]
- kiss1ra (116698524): G-protein coupled receptor 54 [K08374]
- npbwr2b (116692120): neuropeptides B/W receptor 2 [K08377]
- p2ry8 (116697578): P2Y purinoceptor 8 [K08386]
- 116682521: P2Y purinoceptor 13-like [K08388]
- 116699492: relaxin-3 receptor 1-like [K08397]
- lhb (116705560): gonadotropin subunit beta-2-like [K08521]
- cga (116670087): glycoprotein hormones alpha chain isoform X1 [K08522]
- agt (116704864): angiotensinogen isoform X1 [K09821]
- calcb (116693616): calcitonin gene-related peptide 2 isoform X1 [K12332]
- calca (116693673): calcitonin-1-like isoform X1 [K12332]
- adma (116692460): ADM [K12333]
- admb (116693619): ADM-like [K12333]
- pdyn (116691939): proenkephalin B (prodynorphin) [K15840]
- edn1 (116701917): endothelin-1 [K16366]
- 116690877: endothelin-2-like isoform X1 [K16367]
- edn2 (116702115): endothelin-2-like [K16367]
- si:ch211-202p1.5 (116706824): endothelin-2-like [K16367]
- pgrmc2 (116695951): membrane-associated progesterone receptor component 2 [K17278]
- pgrmc1 (116701127): membrane-associated progesterone receptor component 1 [K17278]
- rln1 (116703956): relaxin-3-like [K22000]
- ucn1 (116706352): urocortin [K23142]
- pth2 (116669968): tuberoinfundibular peptide of 39 residues [K23143]
- adm2b (116694163): protein ADM2 [K25343]
- apela (116695460): apelin receptor early endogenous ligand [K25355]
- 116673851: Ly-6/uPAR domain-containing protein 6 [K25367]
- gpha2 (116669441): glycoprotein hormone alpha-2 [K25483]
- npvf (116701787): pro-FMRFamide-related neuropeptide VF [K25692]
- 116694525: spexin [K25694]
- 116707306: membrane progesterone receptor epsilon-like [K26170]
- ogfrl1 (116697123): opioid growth factor receptor-like protein 1 [K27951]

This pathway is Neuroactive ligand-receptor interaction - Etheostoma spectabile (orangethroat darter).
KEGG pathway esp04080
Class: Environmental Information Processing > Signaling molecules and interaction
